Organism: Pluralibacter gergoviae. Proteins placed by automatic annotation (unreviewed entries).

Member: ethanolamine ammonia-lyase (EC 4.3.1.7). Genes: eutB (ABW06_21835, A0A089PQN2), eutC (ABW06_21840, A0A0F0VWA6)
  ethanolamine = acetaldehyde + NH4(+) [RHEA:15313]
Other members. Genes: eutA (ABW06_21830, A0A0J5KXX6)

Pathway: ethanolamine degradation (amine and polyamine degradation) in Pluralibacter gergoviae.
